beta-Lactam resistance - Chromobacterium subtsugae
KEGG pathway csut01501
Organism: Chromobacterium subtsugae (Prokaryotes > Bacteria > Betaproteobacteria > Chromobacterium)
The steps and any description are KEGG's general ones. This genome's genes are matched to them by orthology.
Only part of this genome's gene assignments is listed here.
Class: Human Diseases > Drug resistance: antimicrobial

The beta-lactam antibiotics are the most widely used group of antibiotics, which exert their effect by interfering with the structural crosslinking of peptidoglycans in bacterial cell walls. Over the past decades, a rapid increase in the number of beta-lactam-resistant clinical isolates is observed. Bacterial resistance to beta-lactam antibiotics can be achieved by any of the following strategies: producing inactivating enzymes called beta-lactamases, altering the beta-lactam targets of penicillin-binding proteins (PBPs), reducing transport of beta-lactams into the periplasmic space via changes in porins, and using the mechanisms for exclusion of beta-lactams by way of efflux pumps. Resistance may result from intrinsic properties of organisms, through gene mutations, and through plasmid- and transposon-specified genes.

Interactions and regulation (reference wiring, genes placed by orthology):
Key: -> activation, -| inhibition, => induced expression, =| repressed expression, --- binding, -+- dissociation, ..> indirect effect, -/- lost interaction, ... state change.
bla -| beta-Lactam antibiotics
beta-Lactam antibiotics -| mrdA
beta-Lactam antibiotics -> oppB/oppF (indirect effect)
oppB/oppF -> nagZ (indirect effect)

Genes:
nagZ (U6115_01405): beta-N-acetylhexosaminidase [K01207; EC 3.2.1.52]
nagZ (U6115_14510): beta-N-acetylhexosaminidase [K01207; EC 3.2.1.52]
mrdA (U6115_22530): penicillin-binding protein 2 [K05515; EC 3.4.16.4]
oppF (U6115_22360): oligopeptide transport system ATP-binding protein [K10823]
oppB (U6115_22375): oligopeptide transport system permease protein [K15581]
bla (U6115_01640): beta-lactamase class A [K17836; EC 3.5.2.6]
